Polypeptide chain elongation in Alcanivorax sediminis

Class: Protein biosynthesis. Proteins placed by automatic annotation (unreviewed entries).

Other members. Genes: efp (GFN93_00540, A0A6N7LP40)
